AMP biosynthesis via de novo pathway in Oceanicella actignis

Class: Purine metabolism. Proteins placed by automatic annotation (unreviewed entries).

Sub-pathway: AMP from IMP
Step 1 of 2: adenylosuccinate synthase (EC 6.3.4.4). Genes: purA (SAMN05216200_11036, A0A1M7TUA1)
  IMP + L-aspartate + GTP = N(6)-(1,2-dicarboxyethyl)-AMP + GDP + phosphate + 2 H(+) [RHEA:15753]
Step 2 of 2: adenylosuccinate lyase (EC 4.3.2.2). Genes: SAMN05216200_102241 (A0A1M7SD08)
  N(6)-(1,2-dicarboxyethyl)-AMP = fumarate + AMP [RHEA:16853]
  (2S)-2-[5-amino-1-(5-phospho-beta-D-ribosyl)imidazole-4-carboxamido]succinate = 5-amino-1-(5-phospho-beta-D-ribosyl)imidazole-4-carboxamide + fumarate [RHEA:23920]
